AMP biosynthesis via de novo pathway in Micromonospora echinospora

Class: Purine metabolism. Proteins placed by automatic annotation (unreviewed entries).

Sub-pathway: AMP from IMP
Step 1 of 2: adenylosuccinate synthase (EC 6.3.4.4). Genes: purA (GA0070618_1819, A0A1C4W388), purA (GA0070618_1827, A0A1C4W3I2)
  IMP + L-aspartate + GTP = N(6)-(1,2-dicarboxyethyl)-AMP + GDP + phosphate + 2 H(+) [RHEA:15753]
Step 2 of 2: adenylosuccinate lyase (EC 4.3.2.2). Genes: GA0070618_1801 (A0A1C4W2X7)
  (2S)-2-[5-amino-1-(5-phospho-beta-D-ribosyl)imidazole-4-carboxamido]succinate = 5-amino-1-(5-phospho-beta-D-ribosyl)imidazole-4-carboxamide + fumarate [RHEA:23920]
  N(6)-(1,2-dicarboxyethyl)-AMP = fumarate + AMP [RHEA:16853]
